Organism: Solanum pennellii
Source: PlantRegMap (part 2 of 2)
Method: promoter scan with the factor's binding motif, no further support

Genes with the motif in their promoter, continued:
Sopen06g024280, Sopen06g024370, Sopen06g024390, Sopen06g024730, Sopen06g024750, Sopen06g025070, Sopen06g025120, Sopen06g025520, Sopen06g025580, Sopen06g025930, Sopen06g026070, Sopen06g026350, Sopen06g026380, Sopen06g026420, Sopen06g026640, Sopen06g027290, Sopen06g027400, Sopen06g027420, Sopen06g027440, Sopen06g027460, Sopen06g027770, Sopen06g028300, Sopen06g028320, Sopen06g028330, Sopen06g028460,
Sopen06g028710, Sopen06g029410, Sopen06g029460, Sopen06g029570, Sopen06g029650, Sopen06g029870, Sopen06g029960, Sopen06g030370, Sopen06g030660, Sopen06g031000, Sopen06g031240, Sopen06g031630, Sopen06g032270, Sopen06g032470, Sopen06g032860, Sopen06g032900, Sopen06g032930, Sopen06g033070, Sopen06g033200, Sopen06g033360, Sopen06g033560, Sopen06g033930, Sopen06g033940, Sopen06g033950, Sopen06g034130,
Sopen06g034370, Sopen06g034440, Sopen06g034610, Sopen06g034630, Sopen06g034800, Sopen06g035010, Sopen06g035060, Sopen06g035090, Sopen06g035670, Sopen07g001190, Sopen07g001280, Sopen07g001960, Sopen07g002020, Sopen07g002270, Sopen07g002290, Sopen07g002430, Sopen07g002470, Sopen07g002550, Sopen07g002640, Sopen07g002660, Sopen07g003180, Sopen07g003290, Sopen07g003520, Sopen07g003580, Sopen07g003620,
Sopen07g003700, Sopen07g003750, Sopen07g003760, Sopen07g003860, Sopen07g004470, Sopen07g004710, Sopen07g004730, Sopen07g005240, Sopen07g005940, Sopen07g005970, Sopen07g006110, Sopen07g006160, Sopen07g006360, Sopen07g006720, Sopen07g006730, Sopen07g006770, Sopen07g006820, Sopen07g006930, Sopen07g007320, Sopen07g007330, Sopen07g007340, Sopen07g007400, Sopen07g007510, Sopen07g007570, Sopen07g007820,
Sopen07g008270, Sopen07g008400, Sopen07g008660, Sopen07g008810, Sopen07g009130, Sopen07g009450, Sopen07g009460, Sopen07g009520, Sopen07g009590, Sopen07g009810, Sopen07g010150, Sopen07g010240, Sopen07g010270, Sopen07g010290, Sopen07g010360, Sopen07g010430, Sopen07g010510, Sopen07g011150, Sopen07g011250, Sopen07g011280, Sopen07g011340, Sopen07g011500, Sopen07g012000, Sopen07g012210, Sopen07g012430,
Sopen07g012800, Sopen07g012950, Sopen07g013120, Sopen07g013160, Sopen07g013830, Sopen07g013920, Sopen07g014080, Sopen07g014290, Sopen07g014350, Sopen07g014590, Sopen07g015220, Sopen07g015450, Sopen07g015470, Sopen07g015600, Sopen07g015660, Sopen07g016350, Sopen07g016380, Sopen07g016400, Sopen07g016530, Sopen07g016710, Sopen07g016720, Sopen07g016780, Sopen07g017010, Sopen07g017530, Sopen07g017550,
Sopen07g017650, Sopen07g017810, Sopen07g017920, Sopen07g018000, Sopen07g018480, Sopen07g018560, Sopen07g018770, Sopen07g018930, Sopen07g019140, Sopen07g019330, Sopen07g019660, Sopen07g019860, Sopen07g019890, Sopen07g021050, Sopen07g021650, Sopen07g021770, Sopen07g021830, Sopen07g021990, Sopen07g022710, Sopen07g022720, Sopen07g022770, Sopen07g023580, Sopen07g023820, Sopen07g023890, Sopen07g024010,
Sopen07g024290, Sopen07g024740, Sopen07g024920, Sopen07g025170, Sopen07g025280, Sopen07g025300, Sopen07g025420, Sopen07g025510, Sopen07g025540, Sopen07g025640, Sopen07g026250, Sopen07g026280, Sopen07g026290, Sopen07g026370, Sopen07g026500, Sopen07g026650, Sopen07g026660, Sopen07g026910, Sopen07g027050, Sopen07g027060, Sopen07g027310, Sopen07g027610, Sopen07g027710, Sopen07g027770, Sopen07g028100,
Sopen07g028160, Sopen07g028510, Sopen07g029060, Sopen07g029110, Sopen07g029270, Sopen07g029390, Sopen07g029460, Sopen07g030050, Sopen07g030070, Sopen07g030120, Sopen07g030160, Sopen07g030400, Sopen07g030940, Sopen07g031040, Sopen07g031290, Sopen07g032540, Sopen07g032670, Sopen07g032680, Sopen07g033170, Sopen07g033200, Sopen07g033270, Sopen07g034000, Sopen07g034120, Sopen07g034240, Sopen07g034250,
Sopen07g034320, Sopen07g034450, Sopen07g034520, Sopen08g001070, Sopen08g001330, Sopen08g001450, Sopen08g001510, Sopen08g001740, Sopen08g001870, Sopen08g001890, Sopen08g002150, Sopen08g002670, Sopen08g002680, Sopen08g003160, Sopen08g003690, Sopen08g003890, Sopen08g004370, Sopen08g004740, Sopen08g004940, Sopen08g005270, Sopen08g005300, Sopen08g005400, Sopen08g005510, Sopen08g005760, Sopen08g005900,
Sopen08g006490, Sopen08g006740, Sopen08g006770, Sopen08g006930, Sopen08g006940, Sopen08g006950, Sopen08g006980, Sopen08g007020, Sopen08g007040, Sopen08g007050, Sopen08g007350, Sopen08g007400, Sopen08g007440, Sopen08g007450, Sopen08g007570, Sopen08g007990, Sopen08g008230, Sopen08g008260, Sopen08g008380, Sopen08g008390, Sopen08g008410, Sopen08g008450, Sopen08g008750, Sopen08g008960, Sopen08g009010,
Sopen08g009850, Sopen08g010260, Sopen08g010470, Sopen08g010530, Sopen08g010630, Sopen08g010690, Sopen08g011380, Sopen08g011410, Sopen08g011610, Sopen08g012020, Sopen08g012030, Sopen08g012110, Sopen08g012130, Sopen08g012270, Sopen08g012570, Sopen08g012650, Sopen08g012880, Sopen08g013330, Sopen08g013430, Sopen08g013710, Sopen08g013720, Sopen08g013790, Sopen08g013910, Sopen08g013950, Sopen08g014000,
Sopen08g014100, Sopen08g014130, Sopen08g014160, Sopen08g014480, Sopen08g014530, Sopen08g014600, Sopen08g015060, Sopen08g015150, Sopen08g016400, Sopen08g016410, Sopen08g016440, Sopen08g017060, Sopen08g017070, Sopen08g017200, Sopen08g017350, Sopen08g017420, Sopen08g018220, Sopen08g018520, Sopen08g018620, Sopen08g018730, Sopen08g019170, Sopen08g019220, Sopen08g019330, Sopen08g019370, Sopen08g019550,
Sopen08g019560, Sopen08g019650, Sopen08g019880, Sopen08g020740, Sopen08g020930, Sopen08g021040, Sopen08g021060, Sopen08g021190, Sopen08g021210, Sopen08g021580, Sopen08g021590, Sopen08g021810, Sopen08g022300, Sopen08g022360, Sopen08g022370, Sopen08g022380, Sopen08g022400, Sopen08g022450, Sopen08g022490, Sopen08g022500, Sopen08g022510, Sopen08g022520, Sopen08g022750, Sopen08g022940, Sopen08g023210,
Sopen08g023270, Sopen08g023300, Sopen08g023460, Sopen08g023570, Sopen08g023890, Sopen08g024050, Sopen08g024080, Sopen08g024130, Sopen08g024680, Sopen08g024750, Sopen08g024800, Sopen08g024980, Sopen08g025290, Sopen08g025530, Sopen08g026200, Sopen08g026310, Sopen08g026460, Sopen08g026840, Sopen08g027030, Sopen08g027250, Sopen08g027750, Sopen08g028150, Sopen08g028220, Sopen08g028540, Sopen08g028550,
Sopen08g028590, Sopen08g028670, Sopen08g028700, Sopen08g028820, Sopen08g029180, Sopen08g029270, Sopen08g029390, Sopen08g029690, Sopen08g029710, Sopen08g029810, Sopen08g029860, Sopen08g030170, Sopen08g030380, Sopen08g030750, Sopen08g030850, Sopen08g030870, Sopen08g031380, Sopen08g031400, Sopen08g031520, Sopen08g031540, Sopen09g001490, Sopen09g001570, Sopen09g001920, Sopen09g002330, Sopen09g002530,
Sopen09g002540, Sopen09g002720, Sopen09g002740, Sopen09g002750, Sopen09g002880, Sopen09g003000, Sopen09g003860, Sopen09g004510, Sopen09g004810, Sopen09g004920, Sopen09g005000, Sopen09g005060, Sopen09g005120, Sopen09g005160, Sopen09g005500, Sopen09g005940, Sopen09g006060, Sopen09g006260, Sopen09g006330, Sopen09g006550, Sopen09g007010, Sopen09g007050, Sopen09g007160, Sopen09g007200, Sopen09g007430,
Sopen09g007590, Sopen09g007730, Sopen09g007780, Sopen09g007810, Sopen09g008130, Sopen09g008480, Sopen09g008620, Sopen09g008670, Sopen09g008910, Sopen09g009200, Sopen09g009370, Sopen09g009790, Sopen09g009960, Sopen09g010410, Sopen09g011210, Sopen09g011310, Sopen09g011630, Sopen09g012600, Sopen09g012660, Sopen09g012710, Sopen09g012760, Sopen09g012780, Sopen09g012890, Sopen09g012950, Sopen09g012960,
Sopen09g013120, Sopen09g013140, Sopen09g013190, Sopen09g013240, Sopen09g013650, Sopen09g013960, Sopen09g013970, Sopen09g014080, Sopen09g014100, Sopen09g015470, Sopen09g016130, Sopen09g016290, Sopen09g016730, Sopen09g016820, Sopen09g016960, Sopen09g017300, Sopen09g017720, Sopen09g017740, Sopen09g017770, Sopen09g018310, Sopen09g018430, Sopen09g018660, Sopen09g018760, Sopen09g019300, Sopen09g019310,
Sopen09g019320, Sopen09g019450, Sopen09g019710, Sopen09g019820, Sopen09g020230, Sopen09g020670, Sopen09g020700, Sopen09g020990, Sopen09g021520, Sopen09g021530, Sopen09g021580, Sopen09g021730, Sopen09g021740, Sopen09g021790, Sopen09g022100, Sopen09g022220, Sopen09g022610, Sopen09g022760, Sopen09g023100, Sopen09g023470, Sopen09g023620, Sopen09g023800, Sopen09g023880, Sopen09g024260, Sopen09g024300,
Sopen09g024320, Sopen09g024330, Sopen09g024420, Sopen09g024480, Sopen09g024770, Sopen09g024820, Sopen09g024870, Sopen09g025070, Sopen09g025420, Sopen09g025770, Sopen09g025900, Sopen09g025910, Sopen09g026070, Sopen09g026120, Sopen09g026970, Sopen09g027150, Sopen09g027200, Sopen09g027430, Sopen09g027570, Sopen09g027680, Sopen09g027760, Sopen09g028120, Sopen09g028290, Sopen09g028630, Sopen09g028870,
Sopen09g029030, Sopen09g029070, Sopen09g029100, Sopen09g029270, Sopen09g029320, Sopen09g029390, Sopen09g029990, Sopen09g030000, Sopen09g030060, Sopen09g030190, Sopen09g030200, Sopen09g030260, Sopen09g030380, Sopen09g030530, Sopen09g030890, Sopen09g030950, Sopen09g031170, Sopen09g031180, Sopen09g031500, Sopen09g031550, Sopen09g031620, Sopen09g031930, Sopen09g032440, Sopen09g032450, Sopen09g032640,
Sopen09g032740, Sopen09g033060, Sopen09g033590, Sopen09g033760, Sopen09g033920, Sopen09g034200, Sopen09g034320, Sopen09g034340, Sopen09g034450, Sopen09g035160, Sopen09g035580, Sopen09g035710, Sopen09g035830, Sopen09g036020, Sopen09g036050, Sopen09g036370, Sopen09g036430, Sopen10g001390, Sopen10g002260, Sopen10g002350, Sopen10g002950, Sopen10g003340, Sopen10g003450, Sopen10g004080, Sopen10g004290,
Sopen10g004500, Sopen10g004520, Sopen10g004590, Sopen10g005060, Sopen10g005260, Sopen10g005680, Sopen10g005710, Sopen10g005980, Sopen10g006220, Sopen10g006430, Sopen10g006680, Sopen10g006790, Sopen10g006920, Sopen10g007000, Sopen10g007140, Sopen10g007280, Sopen10g007390, Sopen10g007710, Sopen10g008160, Sopen10g008250, Sopen10g008350, Sopen10g008370, Sopen10g008550, Sopen10g008610, Sopen10g008880,
Sopen10g009000, Sopen10g009020, Sopen10g009320, Sopen10g009380, Sopen10g009440, Sopen10g010250, Sopen10g010280, Sopen10g010740, Sopen10g010860, Sopen10g011050, Sopen10g011520, Sopen10g011910, Sopen10g011990, Sopen10g012180, Sopen10g012910, Sopen10g013060, Sopen10g013100, Sopen10g013190, Sopen10g013240, Sopen10g013270, Sopen10g013550, Sopen10g013560, Sopen10g013780, Sopen10g014010, Sopen10g014250,
Sopen10g014290, Sopen10g014310, Sopen10g014580, Sopen10g014650, Sopen10g015230, Sopen10g015410, Sopen10g015430, Sopen10g016060, Sopen10g016260, Sopen10g016350, Sopen10g016680, Sopen10g016910, Sopen10g017380, Sopen10g017430, Sopen10g018380, Sopen10g018580, Sopen10g018820, Sopen10g018850, Sopen10g019000, Sopen10g019160, Sopen10g019180, Sopen10g019200, Sopen10g019490, Sopen10g019830, Sopen10g019940,
Sopen10g020090, Sopen10g020180, Sopen10g020380, Sopen10g020720, Sopen10g020760, Sopen10g020930, Sopen10g020940, Sopen10g021590, Sopen10g021910, Sopen10g023480, Sopen10g023550, Sopen10g023630, Sopen10g023760, Sopen10g023810, Sopen10g024010, Sopen10g024030, Sopen10g024080, Sopen10g024140, Sopen10g024450, Sopen10g024610, Sopen10g024860, Sopen10g024970, Sopen10g024980, Sopen10g025190, Sopen10g025310,
Sopen10g025410, Sopen10g025600, Sopen10g025780, Sopen10g025790, Sopen10g026210, Sopen10g026240, Sopen10g026410, Sopen10g027230, Sopen10g027240, Sopen10g027300, Sopen10g027340, Sopen10g027380, Sopen10g027420, Sopen10g027650, Sopen10g027990, Sopen10g028270, Sopen10g028480, Sopen10g028540, Sopen10g028550, Sopen10g028910, Sopen10g029140, Sopen10g029180, Sopen10g029450, Sopen10g029640, Sopen10g029720,
Sopen10g029870, Sopen10g030030, Sopen10g030100, Sopen10g030130, Sopen10g030240, Sopen10g030380, Sopen10g030970, Sopen10g032230, Sopen10g032540, Sopen10g032890, Sopen10g032910, Sopen10g033730, Sopen10g033980, Sopen10g034000, Sopen10g034300, Sopen10g034310, Sopen10g034440, Sopen10g034840, Sopen10g035090, Sopen10g035800, Sopen10g035860, Sopen10g036040, Sopen10g036120, Sopen11g001230, Sopen11g001690,
Sopen11g001850, Sopen11g001960, Sopen11g002130, Sopen11g002520, Sopen11g002550, Sopen11g002600, Sopen11g002630, Sopen11g003020, Sopen11g003050, Sopen11g003070, Sopen11g003280, Sopen11g003290, Sopen11g003580, Sopen11g003790, Sopen11g003870, Sopen11g004150, Sopen11g004340, Sopen11g004610, Sopen11g004660, Sopen11g004920, Sopen11g004990, Sopen11g005000, Sopen11g005030, Sopen11g005060, Sopen11g005120,
Sopen11g005180, Sopen11g005370, Sopen11g005930, Sopen11g006080, Sopen11g006180, Sopen11g006420, Sopen11g006850, Sopen11g007440, Sopen11g008020, Sopen11g008200, Sopen11g008460, Sopen11g008470, Sopen11g008480, Sopen11g008600, Sopen11g008690, Sopen11g009160, Sopen11g009210, Sopen11g009270, Sopen11g009330, Sopen11g009680, Sopen11g009750, Sopen11g010770, Sopen11g010930, Sopen11g011030, Sopen11g011150,
Sopen11g011160, Sopen11g011740, Sopen11g011780, Sopen11g012400, Sopen11g012790, Sopen11g013050, Sopen11g013170, Sopen11g013380, Sopen11g013550, Sopen11g013580, Sopen11g013710, Sopen11g013750, Sopen11g014010, Sopen11g014060, Sopen11g014390, Sopen11g014440, Sopen11g014950, Sopen11g015760, Sopen11g015850, Sopen11g015860, Sopen11g016090, Sopen11g016140, Sopen11g016220, Sopen11g016280, Sopen11g016300,
Sopen11g016470, Sopen11g016770, Sopen11g016950, Sopen11g017010, Sopen11g017070, Sopen11g017140, Sopen11g017170, Sopen11g017860, Sopen11g018170, Sopen11g018220, Sopen11g018540, Sopen11g018630, Sopen11g019110, Sopen11g019130, Sopen11g019210, Sopen11g019390, Sopen11g019450, Sopen11g019520, Sopen11g019650, Sopen11g020790, Sopen11g020840, Sopen11g020860, Sopen11g020960, Sopen11g021200, Sopen11g021350,
Sopen11g021420, Sopen11g021980, Sopen11g022200, Sopen11g022490, Sopen11g022700, Sopen11g022830, Sopen11g022850, Sopen11g023020, Sopen11g023180, Sopen11g023240, Sopen11g023480, Sopen11g023610, Sopen11g023640, Sopen11g024180, Sopen11g024390, Sopen11g025300, Sopen11g025550, Sopen11g026040, Sopen11g026400, Sopen11g026600, Sopen11g026990, Sopen11g027000, Sopen11g027120, Sopen11g027240, Sopen11g027260,
Sopen11g027550, Sopen11g027670, Sopen11g028030, Sopen11g028190, Sopen11g028200, Sopen11g028220, Sopen11g028430, Sopen11g028490, Sopen11g028920, Sopen11g028930, Sopen11g029520, Sopen11g029550, Sopen11g029720, Sopen11g029820, Sopen11g030080, Sopen11g030430, Sopen11g030580, Sopen11g030670, Sopen12g001010, Sopen12g001290, Sopen12g002240, Sopen12g002270, Sopen12g002280, Sopen12g002300, Sopen12g002600,
Sopen12g002880, Sopen12g003130, Sopen12g003140, Sopen12g003570, Sopen12g003630, Sopen12g004010, Sopen12g004020, Sopen12g004120, Sopen12g004240, Sopen12g004500, Sopen12g004630, Sopen12g004650, Sopen12g004740, Sopen12g004800, Sopen12g004880, Sopen12g004930, Sopen12g005040, Sopen12g005210, Sopen12g005460, Sopen12g005690, Sopen12g005910, Sopen12g006250, Sopen12g006520, Sopen12g006640, Sopen12g006790,
Sopen12g007100, Sopen12g007140, Sopen12g007690, Sopen12g007710, Sopen12g008010, Sopen12g008580, Sopen12g009180, Sopen12g009560, Sopen12g009680, Sopen12g009910, Sopen12g010100, Sopen12g010360, Sopen12g010410, Sopen12g010890, Sopen12g011110, Sopen12g011140, Sopen12g011170, Sopen12g011250, Sopen12g011260, Sopen12g011640, Sopen12g011920, Sopen12g012030, Sopen12g012160, Sopen12g012250, Sopen12g012360,
Sopen12g012430, Sopen12g012530, Sopen12g012540, Sopen12g012810, Sopen12g012850, Sopen12g012890, Sopen12g013050, Sopen12g013190, Sopen12g013200, Sopen12g013310, Sopen12g013680, Sopen12g013760, Sopen12g013970, Sopen12g014090, Sopen12g014130, Sopen12g014490, Sopen12g014500, Sopen12g014670, Sopen12g014720, Sopen12g014850, Sopen12g014980, Sopen12g015000, Sopen12g015620, Sopen12g015660, Sopen12g015840,
Sopen12g016260, Sopen12g016470, Sopen12g016630, Sopen12g016650, Sopen12g016770, Sopen12g017080, Sopen12g017170, Sopen12g017330, Sopen12g017390, Sopen12g017650, Sopen12g018320, Sopen12g018530, Sopen12g018540, Sopen12g018620, Sopen12g018650, Sopen12g018980, Sopen12g019080, Sopen12g019260, Sopen12g019350, Sopen12g019360, Sopen12g019800, Sopen12g019870, Sopen12g019880, Sopen12g019900, Sopen12g020170,
Sopen12g020490, Sopen12g020770, Sopen12g020790, Sopen12g021150, Sopen12g021200, Sopen12g021540, Sopen12g021600, Sopen12g021610, Sopen12g021630, Sopen12g022070, Sopen12g022590, Sopen12g022610, Sopen12g023070, Sopen12g023180, Sopen12g023560, Sopen12g023820, Sopen12g024240, Sopen12g024330, Sopen12g024620, Sopen12g024810, Sopen12g025480, Sopen12g025640, Sopen12g025650, Sopen12g025760, Sopen12g025900,
Sopen12g026020, Sopen12g026670, Sopen12g026730, Sopen12g026760, Sopen12g026920, Sopen12g026930, Sopen12g027220, Sopen12g027280, Sopen12g027820, Sopen12g027910, Sopen12g027980, Sopen12g028180, Sopen12g028380, Sopen12g028400, Sopen12g028470, Sopen12g028630, Sopen12g029300, Sopen12g029450, Sopen12g029470, Sopen12g029640, Sopen12g029940, Sopen12g030130, Sopen12g030320, Sopen12g030860, Sopen12g031110,
Sopen12g031270, Sopen12g031310, Sopen12g031560, Sopen12g031570, Sopen12g031650, Sopen12g031660, Sopen12g031780, Sopen12g031920, Sopen12g032070, Sopen12g032200, Sopen12g032340, Sopen12g032450, Sopen12g032610, Sopen12g033080, Sopen12g033220, Sopen12g033270, Sopen12g033360, Sopen12g033520, Sopen12g033800, Sopen12g034020, Sopen12g034130, Sopen12g034390, Sopen12g034410, Sopen12g034420, Sopen12g034480,
Sopen12g034490, Sopen12g034520, Sopen12g034610

Regulon: Sopen05g030000 targets
